AMP biosynthesis via de novo pathway in Halococcus saccharolyticus DSM 5350

Class: Purine metabolism. Proteins placed by automatic annotation (unreviewed entries).

Sub-pathway: AMP from IMP
Step 1 of 2: adenylosuccinate synthase (EC 6.3.4.4). Genes: purA (C449_06101, M0MJC6)
  IMP + L-aspartate + GTP = N(6)-(1,2-dicarboxyethyl)-AMP + GDP + phosphate + 2 H(+) [RHEA:15753]
